L-arginine biosynthesis in Propionispora vibrioides

Class: Amino-acid biosynthesis. Proteins placed by automatic annotation (unreviewed entries).

Sub-pathway: N(2)-acetyl-L-ornithine from L-glutamate
Step 1 of 4: amino-acid N-acetyltransferase (EC 2.3.1.1); glutamate N-acetyltransferase (EC 2.3.1.35). Genes: argJ (SAMN04490178_11565, A0A1H8WDA7)
  L-glutamate + acetyl-CoA = N-acetyl-L-glutamate + CoA + H(+) [RHEA:24292]
  N(2)-acetyl-L-ornithine + L-glutamate = N-acetyl-L-glutamate + L-ornithine [RHEA:15349]
Step 2 of 4: acetylglutamate kinase (EC 2.7.2.8). Genes: argB (SAMN04490178_11564, A0A1H8WDA1)
  N-acetyl-L-glutamate + ATP = N-acetyl-L-glutamyl 5-phosphate + ADP [RHEA:14629]
Step 3 of 4: N-acetyl-gamma-glutamyl-phosphate reductase (EC 1.2.1.38). Genes: argC (SAMN04490178_11566, A0A1H8WDD4)
  N-acetyl-L-glutamate 5-semialdehyde + phosphate + NADP(+) = N-acetyl-L-glutamyl 5-phosphate + NADPH + H(+) [RHEA:21588]
Step 4 of 4: acetylornithine transaminase (EC 2.6.1.11). Genes: argD (SAMN04490178_11563, A0A1H8WD97)
  N(2)-acetyl-L-ornithine + 2-oxoglutarate = N-acetyl-L-glutamate 5-semialdehyde + L-glutamate [RHEA:18049]

Sub-pathway: carbamoyl phosphate from bicarbonate
Step 1 of 1: carbamoyl-phosphate synthase (glutamine-hydrolyzing) (EC 6.3.5.5). Genes: carA (SAMN04490178_11947, A0A1H8X1B6)
  hydrogencarbonate + L-glutamine + 2 ATP + H2O = carbamoyl phosphate + L-glutamate + 2 ADP + phosphate + 2 H(+) [RHEA:18633]
  L-glutamine + H2O = L-glutamate + NH4(+) [RHEA:15889]
Step 1 of 1: carbamoyl-phosphate synthase (glutamine-hydrolyzing) (EC 6.3.5.5); carbamoyl-phosphate synthase (ammonia) (EC 6.3.4.16). Genes: carB (SAMN04490178_11948, A0A1H8X0M4)
  hydrogencarbonate + L-glutamine + 2 ATP + H2O = carbamoyl phosphate + L-glutamate + 2 ADP + phosphate + 2 H(+) [RHEA:18633]
  hydrogencarbonate + NH4(+) + 2 ATP = carbamoyl phosphate + 2 ADP + phosphate + 2 H(+) [RHEA:18029]

Sub-pathway: L-arginine from L-ornithine and carbamoyl phosphate
Step 2 of 3: argininosuccinate synthase (EC 6.3.4.5). Genes: argG (SAMN04490178_11561, A0A1H8WD41)
  L-citrulline + L-aspartate + ATP = 2-(N(omega)-L-arginino)succinate + AMP + diphosphate + H(+) [RHEA:10932]
Step 3 of 3: argininosuccinate lyase (EC 4.3.2.1). Genes: argH (SAMN04490178_11560, A0A1H8WD72)
  2-(N(omega)-L-arginino)succinate = fumarate + L-arginine [RHEA:24020]

Not placed at a step:
Other members. Genes: argR (SAMN04490178_10188, A0A1H8NGJ1)
